Pathway: Monobactam biosynthesis - Paraburkholderia xenovorans LB400
KEGG pathway bxe00261
Organism: Paraburkholderia xenovorans LB400 (Prokaryotes > Bacteria > Betaproteobacteria > Paraburkholderia)
The steps and any description are KEGG's general ones. This genome's genes are matched to them by orthology.
Class: Metabolism > Biosynthesis of other secondary metabolites

Monobactams are beta-lactam antibiotics containing a monocyclic beta-lactam nucleus, which is structurally different from penicillin and cephalosporin core structures with another fused ring. This diagram shows biosynthesis of nocardicin A, a naturally occurring monobactam, via the pentapeptide formed by condensation of L-4-hydroxyphenylglycine (L-pHPG), L-arginine and L-serine. Other naturally occurring monobactams are also shown but the biosynthetic pathway is not yet fully characterized. Sulfazecin and other 3-aminomonobactamic acid derivatives are derived from serine or threonine, and tabtoxinine-beta-lactam is a phytotoxin. Aztreonam, a synthetic monobactam originally isolated as SQ 26,180 from Chromobacterium violaceum, is the first clinically used monobactam.

Reactions:
  L-4-Hydroxyphenylglycine + L-Arginine + L-Serine => Nocardicin G. 5 ATP + 3 L-4-Hydroxyphenylglycine + L-Arginine + L-Serine + H2O <=> 5 AMP + 5 Diphosphate + Nocardicin G + L-4-Hydroxyphenylglycyl-L-arginine (R10880). Catalysed by MbtH protein: Bxe_B0518.
  L-Aspartate => 4-Phospho-L-aspartate. ATP + L-Aspartate <=> ADP + 4-Phospho-L-aspartate (R00480, EC 2.7.2.4). Catalysed by aspartate kinase: Bxe_A1630.
  Sulfate => Adenylyl sulfate. ATP + Sulfate <=> Diphosphate + Adenylyl sulfate (R00529, EC 2.7.7.4). Catalysed by sulfate adenylyltransferase subunit 1: Bxe_A3660; sulfate adenylyltransferase subunit 2: Bxe_A3661.
  Pyruvate + L-Aspartate 4-semialdehyde => (2S,4S)-4-Hydroxy-2,3,4,5-tetrahydrodipicolinate. L-Aspartate 4-semialdehyde + Pyruvate <=> (2S,4S)-4-Hydroxy-2,3,4,5-tetrahydrodipicolinate + H2O (R10147, EC 4.3.3.7). Catalysed by 4-hydroxy-tetrahydrodipicolinate synthase: Bxe_A1585, Bxe_A4304, Bxe_B0029, Bxe_B1417, Bxe_B2107, Bxe_B2813.
  (2S,4S)-4-Hydroxy-2,3,4,5-tetrahydrodipicolinate => 2,3,4,5-Tetrahydrodipicolinate. 2,3,4,5-Tetrahydrodipicolinate + NAD+ + H2O <=> (2S,4S)-4-Hydroxy-2,3,4,5-tetrahydrodipicolinate + NADH + H+ (R04198, EC 1.17.1.8). Catalysed by 4-hydroxy-tetrahydrodipicolinate reductase: Bxe_A0573.
  (2S,4S)-4-Hydroxy-2,3,4,5-tetrahydrodipicolinate => 2,3,4,5-Tetrahydrodipicolinate. 2,3,4,5-Tetrahydrodipicolinate + NADP+ + H2O <=> (2S,4S)-4-Hydroxy-2,3,4,5-tetrahydrodipicolinate + NADPH + H+ (R04199, EC 1.17.1.8). Catalysed by 4-hydroxy-tetrahydrodipicolinate reductase: Bxe_A0573.

Other genes on the map:
  Bxe_B2885: aspartate semialdehyde dehydrogenase [K00133; EC 1.2.1.11]

Compounds on the reference map, across all species:
S-Adenosyl-L-methionine; Pyruvate; L-Aspartate; Sulfate; L-Arginine; L-Serine; L-Tyrosine; L-Threonine; Adenylyl sulfate; L-Aspartate 4-semialdehyde; Isonocardicin A; 3-(4-Hydroxyphenyl)pyruvate; Nocardicin E; Nocardicin A; 4-Phospho-L-aspartate; (S)-4-Hydroxymandelate; 4-Hydroxyphenylglyoxylate; 2,3,4,5-Tetrahydrodipicolinate; N-Acetyl-L-2-amino-6-oxopimelate; L-4-Hydroxyphenylglycine; SQ 26180; Nocardicin C; Isonocardicin C; Nocardicin G; (2S,4S)-4-Hydroxy-2,3,4,5-tetrahydrodipicolinate; C20911; C20912; C20913; C20914; C20915; C20916; Tabtoxin; Tabtoxinine-beta-lactam; Isotabtoxin; Tabtoxinine-delta-lactam; N1-Acetyl-tabtoxinine-beta-lactam; Sulfazecin; MM 42842; 3alpha-Hydroxy-3-aminoacylmonobactamic acid

Related pathways:
  Alanine, aspartate and glutamate metabolism; Glycine, serine and threonine metabolism; Lysine biosynthesis; Phenylalanine, tyrosine and tryptophan biosynthesis
